One subsystem of AGORA2 Lachnospiraceae nov ERR2221285, a genome-scale metabolic model of Lachnospiraceae nov ERR2221285, version 2.01: 6 reactions and 16 genes.
Reactions are grouped by the subsystem they have in other AGORA2 strains.

1. arabinotriose arabinosidase, EC 3.2.1.55
   Arabinotriose + 2 Water -> 3 L-arabinose  (extracellular)
   Genes: ERR2221285.contigs.RAST.CDS.5790 or ERR2221285.contigs.RAST.CDS.710 or ERR2221285.contigs.RAST.CDS.5117

2. a-galactosidase (stachyose), EC 3.2.1.22
   Water + Stachyose <-> D-Galactose + Raffinose  (cytoplasm)
   Genes: ERR2221285.contigs.RAST.CDS.1934 or ERR2221285.contigs.RAST.CDS.1264 or ERR2221285.contigs.RAST.CDS.1510 or ERR2221285.contigs.RAST.CDS.4959 or ERR2221285.contigs.RAST.CDS.2604 or ERR2221285.contigs.RAST.CDS.6391 or ERR2221285.contigs.RAST.CDS.3270 or ERR2221285.contigs.RAST.CDS.171

3. Raffinose galactohydrolase, EC 3.2.1.22
   Water + Raffinose -> D-Galactose + Sucrose  (cytoplasm)
   Genes: ERR2221285.contigs.RAST.CDS.6391 or ERR2221285.contigs.RAST.CDS.2604 or ERR2221285.contigs.RAST.CDS.4959 or ERR2221285.contigs.RAST.CDS.171 or ERR2221285.contigs.RAST.CDS.3270 or ERR2221285.contigs.RAST.CDS.1934 or ERR2221285.contigs.RAST.CDS.1510 or ERR2221285.contigs.RAST.CDS.1264

4. sucrose hydrolyzing enzyme, EC 3.2.1.26
   Water + Sucrose -> D-Fructose + D-glucose  (cytoplasm)
   Genes: ERR2221285.contigs.RAST.CDS.234

5. raffinose hydrolyzing enzyme, EC 3.2.1.26
   Water + Raffinose -> D-Fructose + Melibiose  (cytoplasm)
   Genes: ERR2221285.contigs.RAST.CDS.1151 or ERR2221285.contigs.RAST.CDS.57 or ERR2221285.contigs.RAST.CDS.2314 or ERR2221285.contigs.RAST.CDS.4695

6. a-galactosidase (melibiose), EC 3.2.1.22
   Water + Melibiose -> D-Galactose + D-glucose  (cytoplasm)
   Genes: ERR2221285.contigs.RAST.CDS.1934 or ERR2221285.contigs.RAST.CDS.1264 or ERR2221285.contigs.RAST.CDS.1510 or ERR2221285.contigs.RAST.CDS.4959 or ERR2221285.contigs.RAST.CDS.2604 or ERR2221285.contigs.RAST.CDS.6391 or ERR2221285.contigs.RAST.CDS.3270 or ERR2221285.contigs.RAST.CDS.171

Genes: ERR2221285.contigs.RAST.CDS.5790, ERR2221285.contigs.RAST.CDS.710, ERR2221285.contigs.RAST.CDS.5117, ERR2221285.contigs.RAST.CDS.1934, ERR2221285.contigs.RAST.CDS.1264, ERR2221285.contigs.RAST.CDS.1510, ERR2221285.contigs.RAST.CDS.4959, ERR2221285.contigs.RAST.CDS.2604, ERR2221285.contigs.RAST.CDS.6391, ERR2221285.contigs.RAST.CDS.3270, ERR2221285.contigs.RAST.CDS.171, ERR2221285.contigs.RAST.CDS.1151, ERR2221285.contigs.RAST.CDS.57, ERR2221285.contigs.RAST.CDS.2314, ERR2221285.contigs.RAST.CDS.4695, ERR2221285.contigs.RAST.CDS.234

Subsystem: Plant polysaccharide degradation